Organism: Mycobacterium marinum M, genome GCF_000018345.1 (Actinomycetota); 9 of 9 orthologous groups of one pathway present.

- NadB, Aspartate oxidase (COG0029; EC 1.4.3.16): MMAR_RS11920 (WP_012394140.1, 524 aa)
  L-aspartate + O2 = iminosuccinate + H2O2
- NadA, Quinolinate synthase (COG0379; EC 2.5.1.72): MMAR_RS11915 (WP_012394139.1, 352 aa)
  iminosuccinate + dihydroxyacetone phosphate = quinolinate + phosphate + 2 H2O + H(+)
- NadC, Nicotinate-nucleotide pyrophosphorylase (COG0157; EC 2.4.2.19): MMAR_RS11925 (WP_012394141.1, 285 aa)
  nicotinate beta-D-ribonucleotide + CO2 + diphosphate = quinolinate + 5-phospho-alpha-D-ribose 1-diphosphate + 2 H(+)
- PncB, Nicotinate phosphoribosyltransferase (COG1488; EC 6.3.4.21): MMAR_RS20340 (WP_012395654.1, 438 aa)
  5-phospho-alpha-D-ribose 1-diphosphate + nicotinate + ATP + H2O = nicotinate beta-D-ribonucleotide + ADP + phosphate + diphosphate
- NadD, Nicotinate mononucleotide adenylyltransferase (COG1057; EC 2.7.7.18): MMAR_RS18685 (WP_081435735.1, 225 aa)
  nicotinate beta-D-ribonucleotide + ATP + H(+) = deamido-NAD(+) + diphosphate
- NadE, NAD+ synthase (COG0171; EC 6.3.1.5): MMAR_RS18745 (WP_012395368.1, 680 aa)
  deamido-NAD(+) + NH4(+) + ATP = AMP + diphosphate + NAD(+) + H(+)
- NadR, Nicotinamide mononucleotide adenylyltransferase (COG1056; EC 2.7.7.1): MMAR_RS14795 (WP_012394659.1, 340 aa)
  beta-nicotinamide D-ribonucleotide + ATP + H(+) = diphosphate + NAD(+)
- PncC, Nicotinamide mononucleotide deamidase (COG1546; EC 3.5.1.42): MMAR_RS13940 (WP_012394501.1, 425 aa)
  beta-nicotinamide D-ribonucleotide + H2O = nicotinate beta-D-ribonucleotide + NH4(+)
- NadR3, Ribosylnicotinamide kinase (COG3172; EC 2.7.1.22): MMAR_RS14795 (WP_012394659.1, 340 aa)
  beta-nicotinamide D-riboside + ATP = beta-nicotinamide D-ribonucleotide + ADP + H(+)

Pathway or system: NAD biosynthesis.
